Organism: Leptonema illini DSM 21528. Proteins placed by automatic annotation (unreviewed entries).

Sub-pathway: 7,8-diaminononanoate from 8-amino-7-oxononanoate (SAM route)
Step 1 of 1: adenosylmethionine--8-amino-7-oxononanoate transaminase (EC 2.6.1.62). Genes: bioA (Lepil_0550, H2CC25)
  (8S)-8-amino-7-oxononanoate + S-adenosyl-L-methionine = S-adenosyl-4-methylsulfanyl-2-oxobutanoate + (7R,8S)-7,8-diammoniononanoate [RHEA:16861]

Sub-pathway: biotin from 7,8-diaminononanoate
Step 1 of 2: dethiobiotin synthase (EC 6.3.3.3). Genes: bioD (Lepil_3042, H2CEU3)
  (7R,8S)-7,8-diammoniononanoate + CO2 + ATP = (4R,5S)-dethiobiotin + ADP + phosphate + 3 H(+) [RHEA:15805]
  (7R,8S)-8-amino-7-(carboxyamino)nonanoate + ATP = (4R,5S)-dethiobiotin + ADP + phosphate + H(+) [RHEA:63684]
Step 2 of 2: biotin synthase (EC 2.8.1.6). Genes: bioB (Lepil_0521, H2CB85)
  (4R,5S)-dethiobiotin + (sulfur carrier)-SH + 2 reduced [2Fe-2S]-[ferredoxin] + 2 S-adenosyl-L-methionine = (sulfur carrier)-H + biotin + 2 5'-deoxyadenosine + 2 L-methionine + 2 oxidized [2Fe-2S]-[ferredoxin] [RHEA:22060]

Pathway: biotin biosynthesis (cofactor biosynthesis) in Leptonema illini DSM 21528.
